Secondary metabolism > terpenoids > cycloartenol biosynthesis > cycloartenol synthase
Cardamine hirsuta, MapMan bin assignment (PLAZA 5.0)

Identifier: 9.1.5.3
Parent bin: Secondary metabolism > terpenoids > cycloartenol biosynthesis

Genes assigned to this bin (1):
- CARHR103980
